# Nutrient uptake > nitrogen assimilation > nitrate uptake system > nitrate-CPK-NLP signalling network > transcription factor (NLP6/7)

Organism: Calamus simplicifolius
Source: MapMan bin assignment (PLAZA 5.0)

Genes assigned to this bin (2):
- CALSI_Maker00024680
- CALSI_Maker00035777

Identifier: 25.1.2.4.2
Parent bin: Nutrient uptake > nitrogen assimilation > nitrate uptake system > nitrate-CPK-NLP signalling network
